ADP-L-glycero-beta-D-manno-heptose biosynthesis in Marinomonas aquiplantarum

Class: Nucleotide-sugar biosynthesis. Proteins placed by automatic annotation (unreviewed entries).

Sub-pathway: ADP-L-glycero-beta-D-manno-heptose from D-glycero-beta-D-manno-heptose 7-phosphate
Step 3 of 4: D-glycero-beta-D-manno-heptose 1-phosphate adenylyltransferase (EC 2.7.7.70); D-glycero-beta-D-manno-heptose-7-phosphate kinase (EC 2.7.1.167). Genes: hldE (DFP76_1047, A0A366CZF4)
  D-glycero-beta-D-manno-heptose 1-phosphate + ATP + H(+) = ADP-D-glycero-beta-D-manno-heptose + diphosphate [RHEA:27465]
  D-glycero-beta-D-manno-heptose 7-phosphate + ATP = D-glycero-beta-D-manno-heptose 1,7-bisphosphate + ADP + H(+) [RHEA:27473]
Step 4 of 4: ADP-glyceromanno-heptose 6-epimerase (EC 5.1.3.20). Genes: hldD (DFP76_1045, A0A366CZG0)
  ADP-D-glycero-beta-D-manno-heptose = ADP-L-glycero-beta-D-manno-heptose [RHEA:17577]
